5-methoxycarbonylmethyl-2-thiouridine-tRNA biosynthesis in Trypanosoma cruzi strain CL Brener

Class: tRNA modification. Proteins placed by automatic annotation (unreviewed entries).

Member: tRNA carboxymethyluridine synthase (EC 2.3.1.311). Genes: Tc00.1047053503851.10 (Q4CUJ9), Tc00.1047053509769.110 (Q4DKU2), Tc00.1047053506743.120 (Q4DPP3)
  uridine(34) in tRNA + acetyl-CoA + S-adenosyl-L-methionine + H2O = 5-(carboxymethyl)uridine(34) in tRNA + 5'-deoxyadenosine + L-methionine + CoA + 2 H(+) [RHEA:61020]
Other members. Genes: Tc00.1047053503797.10 (Q4CQ68), Tc00.1047053508727.30 (Q4CWI0), Tc00.1047053504013.55 (Q4D6P3), Tc00.1047053510879.60 (Q4DJX7), Tc00.1047053506127.80 (Q4DP92)
